Transport, Outer Membrane in Fischerella thermalis PCC 7521
Subsystem of EMBL GEMs Fischerella thermalis PCC 7521, a genome-scale metabolic model of Fischerella thermalis PCC 7521. It holds 10 reactions and 5 genes.
The model file names no subsystems; reactions are grouped by the subsystem or pathway that their identifiers have in BiGG, VMH, KEGG or MetaCyc, so a group may be only a fragment of its pathway.

1. 3OXOADPt LPAREN ex RPAREN (3OXOADPt_ex)
   3-Oxoadipate [extracellular space] <=> 3-Oxoadipate [periplasm]

2. 4-Hydroxybenzoate transport (extracellular) (4HBZtex)
   4-Hydroxybenzoate [extracellular space] <=> 4-Hydroxybenzoate [periplasm]
   Genes: UYK_RS0113245

3. Arsenate transporter (extracellular to periplasm) (ASO4tex)
   Arsenate [extracellular space] <=> Arsenate [periplasm]
   Genes: UYK_RS0113245

4. Fe-enterobactin transport via ton system (extracellular) (FEENTERtonex)
   Fe-enterobactin [extracellular space] + H+ [periplasm] => H+ [cytosol] + Fe-enterobactin [periplasm]
   Genes: UYK_RS0107400 and UYK_RS0107405 and UYK_RS0115085

5. Bicarbonate transport via diffusion (extracellular to periplasm) (HCO3tex)
   Bicarbonate [extracellular space] <=> Bicarbonate [periplasm]

6. 4-hydroxyphenylacetate transport via diffusion (extracellular to periplasm) (HPAtex)
   4-Hydroxyphenylacetate [extracellular space] <=> 4-Hydroxyphenylacetate [periplasm]
   Genes: UYK_RS0106410

7. Nitrogen exchange, diffusion (extra-organism to periplasm) (N2tex)
   Nitrogen [extracellular space] <=> Nitrogen [periplasm]
   Genes: UYK_RS0113245

8. Oxalate:Formate antiporter (extracellular to periplasm) (OXFOtex)
   Oxalate [extracellular space] <=> Oxalate [periplasm]
   Genes: UYK_RS0113245

9. Salmochelin S4 Fe III transport via ton system extracellular (SALCHS4FEtonex)
   H+ [periplasm] + Salmochelin-S4-Fe-III [extracellular space] => H+ [cytosol] + Salmochelin-S4-Fe-III [periplasm]

10. Toluene  outer membrane porin transport (TOLtex)
   Toluene [extracellular space] <=> Toluene [periplasm]
   Genes: UYK_RS0113245